MapMan bin: Protein biosynthesis > ribosome biogenesis > small ribosomal subunit (SSU) > SSU processome > pre-40S ribosomal subunit nuclear export
Species: Arabidopsis thaliana
Database: MapMan bin assignment (MapMan store resource 532)
Identifier: 17.1.3.2.2
Parent bin: Protein biosynthesis > ribosome biogenesis > small ribosomal subunit (SSU) > SSU processome
Child terms with annotated genes: Protein biosynthesis > ribosome biogenesis > small ribosomal subunit (SSU) > SSU processome > pre-40S ribosomal subunit nuclear export > export factor (Ltv1) (1); Protein biosynthesis > ribosome biogenesis > small ribosomal subunit (SSU) > SSU processome > pre-40S ribosomal subunit nuclear export > export factor (Dim2) (1); Protein biosynthesis > ribosome biogenesis > small ribosomal subunit (SSU) > SSU processome > pre-40S ribosomal subunit nuclear export > protein kinase (RIO2) (1)

Protein biosynthesis > ribosome biogenesis > small ribosomal subunit (SSU) > SSU processome > pre-40S ribosomal subunit nuclear export > export factor (Ltv1) (1):
- AT3G49990 (Low temperature viability protein)

Protein biosynthesis > ribosome biogenesis > small ribosomal subunit (SSU) > SSU processome > pre-40S ribosomal subunit nuclear export > export factor (Dim2) (1):
AT3G13230

Protein biosynthesis > ribosome biogenesis > small ribosomal subunit (SSU) > SSU processome > pre-40S ribosomal subunit nuclear export > protein kinase (RIO2) (1):
- AT3G51270 (protein serine/threonine kinase)
